Organism: Homo sapiens

Components:
- SPAG1 (Sperm-associated antigen 1, UniProt Q07617)
- WDR72 (WD repeat-containing protein 72, UniProt Q3MJ13)
- PIH1D2 (PIH1 domain-containing protein 2, UniProt Q8WWB5)

hu.MAP: huMAP3_04176.1
Evidence: machine learning method evidence used in automatic assertion (ECO:0008004)

Complex: Predicted complex PIH1D2-SPAG1-WDR72
Complex Portal accession: CPX-21902